Polyamine metabolism > polyamine conjugation > polyamine N-acetyltransferase (NATA)
Spirodela polyrhiza, MapMan bin assignment (PLAZA 5.0)

Identifier: 8.4.3
Parent bin: Polyamine metabolism > polyamine conjugation

Genes assigned to this bin (1):
- Spipo1G0024700
